TRNA-queuosine biosynthesis in Sphingomonas desiccabilis

Class: tRNA modification. Proteins placed by automatic annotation (unreviewed entries).

Member: preQ1 synthase (EC 1.7.1.13). Genes: queF (EO081_08700, A0A4Q2ISC9)
  7-aminomethyl-7-carbaguanine + 2 NADP(+) = 7-cyano-7-carbaguanine + 2 NADPH + 3 H(+) [RHEA:13409]
Member: tRNA-guanosine(34) preQ1 transglycosylase (EC 2.4.2.29). Genes: tgt (EO081_11625, A0A4Q2IQF5)
  7-aminomethyl-7-carbaguanine + guanosine(34) in tRNA = 7-aminomethyl-7-carbaguanosine(34) in tRNA + guanine [RHEA:24104]
Member: S-adenosylmethionine:tRNA ribosyltransferase-isomerase (EC 2.4.99.17). Genes: queA (EO081_04285, A0A4Q2IZR3)
  7-aminomethyl-7-carbaguanosine(34) in tRNA + S-adenosyl-L-methionine = epoxyqueuosine(34) in tRNA + adenine + L-methionine + 2 H(+) [RHEA:32155]
Member: epoxyqueuosine reductase (EC 1.17.99.6). Genes: queG (EO081_01925, A0A4Q2IUW8)
  epoxyqueuosine(34) in tRNA + AH2 = queuosine(34) in tRNA + A + H2O [RHEA:32159]
